Clusters of the STRING functional association network
Organism: Listeria monocytogenes EGD-e
Each line gives the genes, then the name.

lmo0644, lmo0927, lmo2553, lmo2554, lmo2555 -> Sulfatase, and Glycosyltransferase Family 4
lmo1078, lmo2471, lmo2472, lmo2473, lmo2474, lmo2475, lmo2476, galE -> Mixed, incl. Galactose catabolic process, and Uridylyltransferase activity
lmo0008, lmo0158, lmo0260, lmo0276, lmo0323, lmo0420, lmo0616, lmo0635, lmo0663, lmo0774, lmo0775, lmo1029, lmo1258, lmo1292, lmo1396, cinA, lmo1623, lmo1647, lmo1753, lmo2017, lmo2208, lmo2253, lmo2263, lmo2359, lmo2503, lmo2557, lmo2577, lmo2699, lmo2730, lmo2731, lmo2734, lmo2735, lmo2736 -> HAD superfamily, and Glycerophospholipid metabolism
lmo0008, lmo0260, lmo0323, lmo0616, lmo0635, lmo1258, lmo1292, lmo1396, cinA, lmo1623, lmo1647, lmo1753, lmo2017, lmo2253, lmo2503, lmo2557 -> Glycerophospholipid metabolism, and Acid phosphatase homologues
lmo0008, lmo0323, lmo0616, lmo1258, lmo1292, lmo1623, lmo1647, lmo1753, lmo2017, lmo2503, lmo2557 -> Glycerophospholipid metabolism, and Acid phosphatase homologues
lmo1623, lmo1647, lmo1753, lmo2017, lmo2557 -> Acid phosphatase homologues, and Diacylglycerol/lipid kinase
lmo0260, lmo0635, lmo1396, cinA, lmo2253 -> Haloacid dehalogenase-like hydrolase, and MoaB/Mog domain
lmo0158, lmo0276, lmo0420, lmo0663, lmo1029, lmo2208, lmo2263, lmo2359, lmo2577, lmo2699, lmo2730, lmo2731, lmo2734, lmo2735, lmo2736 -> Cof family, and Glycerate kinase
lmo0158, lmo0276, lmo0420, lmo0663, lmo2208, lmo2263 -> Cof family
lmo2730, lmo2731, lmo2734, lmo2735, lmo2736 -> Mixed, incl. Glycerate kinase, and Sucrose phosphorylase activity
lmo1417, lmo1418, lmo1419, lmo1869, lmo1870, lmo1871, lmo1872 -> Mixed, incl. Phosphomannomutase activity, and Aromatic acid exporter family member 1
lmo0176, lmo1026, lmo1027, lmo1028, lmo1434, lmo1440, lmo1442, lmo1443 -> Mixed, incl. Ribonuclease J, and Protein of unknown function DUF1189
lmo1056, lmo1057, lmo1058, lmo1059, lmo1423, lmo1850, lmo1851, lmo1852, lmo1853, lmo1854, lmo1857, lmo1859, lmo1860, lmo1861, lmo1862, lmo1863, lmo1864, lmo1865, lmo1866, lmo1867 -> Mixed, incl. Copper ion transport, and Oxidoreductase activity, acting on a sulfur group of donors, disulfide as acceptor
lmo1850, lmo1851, lmo1852, lmo1853, lmo1854, lmo1857, lmo1859, lmo1860, lmo1861, lmo1862, lmo1863, lmo1864, lmo1865, lmo1866, lmo1867 -> Mixed, incl. Copper ion transport, and Oxidoreductase activity, acting on a sulfur group of donors, disulfide as acceptor
lmo1857, lmo1859, lmo1860, lmo1861, lmo1862, lmo1863, lmo1864 -> Mixed, incl. Oxidoreductase activity, acting on a sulfur group of donors, disulfide as acceptor, and DegV
lmo1850, lmo1851, lmo1852, lmo1853, lmo1854 -> Copper ion transport, and Metal-sensitive transcriptional repressor
lmo1056, lmo1057, lmo1058, lmo1059, lmo1423 -> Mixed, incl. L-lactate/malate dehydrogenase, and Thioredoxin-like superfamily
lmo2075, lmo2076, lmo2077, lmo2078, lmo2079, lmo2080, lmo2081, lmo2082, lmo2083, lmo2084 -> Mixed, incl. tRNA threonylcarbamoyladenosine modification, and Fluoride transmembrane transport
lmo2075, lmo2076, lmo2077, lmo2078, lmo2079 -> tRNA threonylcarbamoyladenosine modification, and Protein acylation
secE, lmo0583, lmo1379, lmo1527, lmo1529, ffh, lmo1803, lmo2451, secA, lmo2854 -> Protein transport, and SRP54-type protein, GTPase domain
lmo2080, lmo2081, lmo2082, lmo2083, lmo2084 -> Fluoride transmembrane transport, and Aminoglycoside phosphotransferase
lmo0636, lmo0637, lmo1509, lmo1511, lmo1512, lmo1513, lmo1514, lmo1515, lmo1592, lmo1593, lmo2022, lmo2261, lmo2410, lmo2411, lmo2412, lmo2413, lmo2414, lmo2415, lmo2416 -> Mixed, incl. Sulfur relay system, and Single-stranded DNA helicase activity
lmo0636, lmo0637, lmo1509, lmo1511, lmo1512, lmo1513, lmo1514, lmo1515, lmo1592, lmo1593, lmo2022 -> Sulfur relay system, and Single-stranded DNA helicase activity
lmo1512, lmo1513, lmo1592, lmo1593, lmo2022 -> Cysteine desulfurase, and tRNA thio-modification
secE, ffh, lmo1803, lmo2451, secA -> Intracellular transport
lmo2411, lmo2412, lmo2413, lmo2414, lmo2415 -> SUF system FeS cluster assembly, SufBD, and Cysteine desulfurase activity
lmo0495, lmo0496, lmo1400, lmo1401, lmo1613, lmo1614, lmo1615, lmo1616, lmo1617, lmo1618, lmo2399, lmo2400, lmo2401, lmo2402, lmo2403, lmo2404, lmo2405, lmo2406, lmo2432, lmo2433, lmo2778 -> Mostly uncharacterized, incl. Metallo-dependent phosphatase-like, and CBS domain
lmo1613, lmo1614, lmo1615, lmo1616, lmo1617, lmo1618, lmo2433 -> Mixed, incl. Esterase-like, and RNA (guanine-N7)-methylation
lmo2399, lmo2400, lmo2401, lmo2402, lmo2403, lmo2404, lmo2405, lmo2406, lmo2432, lmo2778 -> Mixed, incl. CBS domain, and Nucleotidase activity
lmo2399, lmo2400, lmo2401, lmo2402, lmo2403 -> Mixed, incl. CBS domain, and Nucleotidase activity
lmo0102, lmo0103, lmo0104, lmo0266, lmo0267, lmo0268, lmo0295, lmo0296, lmo0406, lmo0611, lmo0612, lmo0613, lmo0614, lmo0823, lmo1050, lmo1262, ribC, lmo1661, lmo1662, lmo1683, lmo1684, lmo1811, lmo1812, lmo1813, lmo1814, lmo1815, lmo1868, lmo2005, lmo2111, lmo2129, lmo2167, lmo2168, lmo2169, lmo2245, lmo2246, lmo2247, lmo2248, lmo2249, lmo2260, lmo2514, lmo2574, lmo2670, lmo2671, lmo2700 -> Mixed, incl. Vicinal oxygen chelate (VOC) domain, and Aldo/keto reductase family
lmo0102, lmo0103, lmo0266, lmo0267, lmo0268, lmo0295, lmo0296, lmo0406, lmo0611, lmo0612, lmo0613, lmo0614, lmo0823, lmo1050, lmo1262, ribC, lmo1811, lmo1812, lmo1813, lmo1814, lmo1815, lmo1868, lmo2111, lmo2129, lmo2167, lmo2168, lmo2169, lmo2245, lmo2246, lmo2247, lmo2248, lmo2249, lmo2514, lmo2670, lmo2671, lmo2700 -> Mixed, incl. Vicinal oxygen chelate (VOC) domain, and Riboflavin metabolism
lmo0102, lmo0103, lmo0266, lmo0267, lmo0268, lmo0295, lmo0296, lmo0611, lmo0612, lmo0613, lmo0614, lmo1050, ribC, lmo2111, lmo2245, lmo2246, lmo2247, lmo2248, lmo2249, lmo2670, lmo2671 -> Mixed, incl. Nitroreductase, and Glyoxalase/fosfomycin resistance/dioxygenase domain
lmo0102, lmo0103, lmo0266, lmo0267, lmo0268, lmo0295, lmo0296, lmo1050, ribC, lmo2111 -> Mixed, incl. Nitroreductase, and FAD synthetase
lmo0102, lmo0103, lmo0266, lmo0267, lmo0268 -> Mixed, incl. Antibiotic biosynthesis monooxygenase, and Nitroreductase
lmo2245, lmo2246, lmo2247, lmo2248, lmo2249, lmo2670, lmo2671 -> Mixed, incl. Glyoxalase/fosfomycin resistance/dioxygenase domain, and YjbR
lmo0406, lmo0823, lmo1811, lmo1812, lmo1813, lmo1814, lmo1815, lmo1868, lmo2167, lmo2168, lmo2169, lmo2514 -> Mixed, incl. L-serine ammonia-lyase activity, and Glyoxalase/Bleomycin resistance protein/Dioxygenase superfamily
lmo1811, lmo1812, lmo1813, lmo1814, lmo1815, lmo2514 -> Mixed, incl. L-serine ammonia-lyase activity, and Alkaline shock protein Asp23
lmo0406, lmo0823, lmo1868, lmo2167, lmo2168, lmo2169 -> Mixed, incl. Glyoxalase/Bleomycin resistance protein/Dioxygenase superfamily, and Aldo/keto reductase, conserved site
lmo0104, lmo1661, lmo1662, lmo2005, lmo2574 -> Mixed, incl. Radical SAM, alpha/beta horseshoe, and Aldo/keto reductase family
